mTOR signaling pathway - Corvus cornix (hooded crow)
KEGG pathway ccw04150
Organism: Corvus cornix (hooded crow) (Eukaryotes > Animals > Birds > Passeriformes)
Derived from the reference map by orthology, which does not show that the pathway is active here.
Class: Environmental Information Processing > Signal transduction

The mammalian (mechanistic) target of rapamycin (mTOR) is a highly conserved serine/threonine protein kinase, which exists in two complexes termed mTOR complex 1 (mTORC1) and 2 (mTORC2). mTORC1 contains mTOR, Raptor, PRAS40, Deptor, mLST8, Tel2 and Tti1. mTORC1 is activated by the presence of growth factors, amino acids, energy status, stress and oxygen levels to regulate several biological processes, including lipid metabolism, autophagy, protein synthesis and ribosome biogenesis. On the other hand, mTORC2, which consists of mTOR, mSin1, Rictor, Protor, Deptor, mLST8, Tel2 and Tti1, responds to growth factors and controls cytoskeletal organization, metabolism and survival.

[Interactions and regulation (reference wiring, genes placed by orthology)]
L-Arginine inhibits CASTOR1.
CASTOR1 inhibits MIOS group (MIOS, WDR24, WDR59, SEC13).
CASTOR1 binds CASTOR2.
MIOS group inhibits DEPDC5/NPRL2/NPRL3.
DEPDC5/NPRL2/NPRL3 inhibits 104691600 [RRAGA_B].
104691600 [RRAGA_B] binds RRAGD.
AMP activates PRKAA2/PRKAA1.
PRKAA2/PRKAA1 activates the complex of TSC1/TSC2 + TBC1D7 by phosphorylation.
PRKAA2/PRKAA1 inhibits MTOR by phosphorylation.
The complex of TSC1/TSC2 + TBC1D7 inhibits RHEB.
RHEB activates MTOR.
MTOR binds MLST8, TELO2, RPTOR and TTI1.
MTOR activates CLIP1, GRB10, LPIN1/LPIN2/LPIN3 and RPS6KB1 by phosphorylation.
MTOR inhibits ULK1/ULK2 and EIF4EBP1 by phosphorylation.
TELO2 binds TTI1.
EIF4EBP1 inhibits EIF4E2/EIF4E1B/EIF4E.
RPS6KB1 activates RPS6 by phosphorylation.
The complex of STK11 + STRADA/STRADB + CAB39L/CAB39 activates PRKAA2/PRKAA1 by phosphorylation.
SLC38A9 activates LAMTOR1/LAMTOR3/LAMTOR5.
LAMTOR1/LAMTOR3/LAMTOR5 activates the complex of 104691600 [RRAGA_B] + RRAGD.
The complex of 104691600 [RRAGA_B] + RRAGD activates MTOR.
ATP6V1A group (ATP6V1A, ATP6V1B2, ATP6V1C2, ATP6V1C1, ATP6V1D, ATP6V1E1, ATP6V1F, ATP6V1G1, ATP6V1G3, ATP6V1H) activates LAMTOR1/LAMTOR3/LAMTOR5.
FNIP1/FNIP2 binds FLCN.
The complex of FLCN + FNIP1/FNIP2 activates the complex of 104691600 [RRAGA_B] + RRAGD.
SKP2 inhibits 104691600 [RRAGA_B] by ubiquitination.
RNF152 inhibits 104691600 [RRAGA_B] by ubiquitination.
WNT2B group (WNT2B, WNT2, WNT3A, WNT3, WNT4, WNT5B, WNT5A, WNT6, WNT7A, WNT7B, WNT8B, WNT9A, WNT9B, WNT10A, WNT11, WNT16, 104691341 [WNT11]) activates the complex of FZD1 group (FZD1, FZD7, FZD2, FZD3, FZD4, FZD8, FZD5, FZD6, FZD10, FZD9) + LRP6/LRP5.
The complex of FZD1 group + LRP6/LRP5 activates DVL3/DVL1.
DVL3/DVL1 inhibits GSK3B.
GSK3B activates the complex of TSC1/TSC2 + TBC1D7 by phosphorylation.
FZD1 group binds LRP6/LRP5.
TNFRSF1A activates IKBKB.
IKBKB inhibits the complex of TSC1/TSC2 + TBC1D7 by phosphorylation.
DDIT4 activates the complex of TSC1/TSC2 + TBC1D7.
DEPTOR/104687659 [DEPTOR] inhibits MTOR.
PTEN inhibits Phosphatidylinositol-3,4,5-trisphosphate by phosphorylation.
Phosphatidylinositol-3,4,5-trisphosphate activates PDPK1.
PDPK1 activates AKT3/AKT1 by phosphorylation.
AKT3/AKT1 activates CHUK.
AKT3/AKT1 inhibits the complex of TSC1/TSC2 + TBC1D7 by phosphorylation.
CHUK activates MTOR by phosphorylation.
MTOR binds RICTOR.
MTOR activates RHOA, PRKCA/PRKCB and SGK1 by phosphorylation.
RICTOR binds MAPKAP1 and PRR5/PRR5L.
IGF1/INS activates IGF1R/INSR.
IGF1R/INSR activates GRB2 and IRS1.
GRB2 activates SOS2/SOS1.
SOS2/SOS1 activates HRAS/KRAS/NRAS.
HRAS/KRAS/NRAS activates BRAF/RAF1.
BRAF/RAF1 activates MAP2K1/MAP2K2 by phosphorylation.
MAP2K1/MAP2K2 activates MAPK1 by phosphorylation.
MAPK1 activates RPS6KA3/RPS6KA2/104691302 [RPS6KA] by phosphorylation.
MAPK1 inhibits the complex of TSC1/TSC2 + TBC1D7 by phosphorylation.
RPS6KA3/RPS6KA2/104691302 [RPS6KA] inhibits the complex of TSC1/TSC2 + TBC1D7 by phosphorylation.
IRS1 activates PIK3CA group (PIK3CA, PIK3CB, PIK3CD, PIK3R3, PIK3R1, PIK3R2) by phosphorylation.
PIK3CA group activates Phosphatidylinositol-3,4,5-trisphosphate.
PIK3CA group activates MTOR by phosphorylation.
GRB10 inhibits IGF1R/INSR.
RPS6KB1 inhibits IRS1 by phosphorylation.

[Genes]
SLC7A5 (104691918): large neutral amino acids transporter small subunit 1 [K13780]
SLC38A9 (104686672): sodium-coupled neutral amino acid transporter 9 isoform X1 [K14995]
ATP6V1A (104687098): V-type proton ATPase catalytic subunit A [K02145; EC 7.1.2.2]
ATP6V1B2 (104694843): LOW QUALITY PROTEIN: V-type proton ATPase subunit B, brain isoform [K02147]
ATP6V1C2 (104685440): V-type proton ATPase subunit C 2 isoform X1 [K02148]
ATP6V1C1 (104692705): V-type proton ATPase subunit C 1 [K02148]
ATP6V1D (104683864): V-type proton ATPase subunit D [K02149]
ATP6V1E1 (104692248): V-type proton ATPase subunit E 1 [K02150]
ATP6V1F (120411927): V-type proton ATPase subunit F [K02151]
ATP6V1G1 (104688445): V-type proton ATPase subunit G 1 [K02152]
ATP6V1G3 (104695413): V-type proton ATPase subunit G 3 [K02152]
ATP6V1H (104690391): V-type proton ATPase subunit H [K02144]
LAMTOR1 (104687166): LOW QUALITY PROTEIN: ragulator complex protein LAMTOR1 [K20397]
LAMTOR3 (104697284): ragulator complex protein LAMTOR3 [K04370]
LAMTOR5 (104692429): ragulator complex protein LAMTOR5 [K16344]
FLCN (104684782): folliculin [K09594]
FNIP1 (104697987): folliculin-interacting protein 1 isoform X2 [K20400]
FNIP2 (104697192): folliculin-interacting protein 2 isoform X2 [K20401]
104691600: ras-related GTP-binding protein A isoform X2 [K16185]
RRAGD (104692301): ras-related GTP-binding protein D isoform X1 [K16186]
CASTOR1 (104695031): cytosolic arginine sensor for mTORC1 subunit 1 isoform X1 [K23080]
CASTOR2 (104695774): cytosolic arginine sensor for mTORC1 subunit 2 isoform X1 [K23081]
MIOS (104689151): GATOR complex protein MIOS [K20407]
WDR24 (104684935): LOW QUALITY PROTEIN: GATOR complex protein WDR24 [K20408]
WDR59 (104687509): GATOR complex protein WDR59 isoform X2 [K20409]
SEC13 (104683400): protein SEC13 homolog isoform X1 [K14004]
DEPDC5 (104688563): GATOR complex protein DEPDC5 isoform X1 [K20404]
NPRL2 (104683213): GATOR complex protein NPRL2 isoform X1 [K20405]
NPRL3 (104684686): GATOR complex protein NPRL3 isoform X5 [K20406]
SKP2 (104686606): S-phase kinase-associated protein 2 isoform X1 [K03875]
RNF152 (104689831): E3 ubiquitin-protein ligase RNF152 [K15705; EC 2.3.2.27]
RPTOR (104698217): LOW QUALITY PROTEIN: regulatory-associated protein of mTOR [K07204]
MTOR (104693234): serine/threonine-protein kinase mTOR isoform X2 [K07203; EC 2.7.11.1]
DEPTOR (104692669): DEP domain-containing mTOR-interacting protein [K20402]
104687659: DEP domain-containing mTOR-interacting protein-like isoform X1 [K20402]
MLST8 (104684994): target of rapamycin complex subunit LST8 [K08266]
TELO2 (104684635): telomere length regulation protein TEL2 homolog isoform X1 [K11137]
TTI1 (104687851): TELO2-interacting protein 1 homolog [K20403]
CLIP1 (104688827): CAP-Gly domain-containing linker protein 1 isoform X1 [K10421]
GRB10 (104685861): growth factor receptor-bound protein 10 isoform X1 [K20064]
LPIN1 (104685433): phosphatidate phosphatase LPIN1 isoform X1 [K15728; EC 3.1.3.4]
LPIN2 (104687300): phosphatidate phosphatase LPIN2 isoform X1 [K15728; EC 3.1.3.4]
LPIN3 (104687885): phosphatidate phosphatase LPIN3 [K15728; EC 3.1.3.4]
ULK1 (104688633): serine/threonine-protein kinase ULK1 isoform X1 [K21357; EC 2.7.11.1]
ULK2 (104691021): serine/threonine-protein kinase ULK2 isoform X1 [K08269; EC 2.7.11.1]
EIF4EBP1 (104694846): eukaryotic translation initiation factor 4E-binding protein 1 isoform X1 [K07205]
EIF4E2 (104687965): eukaryotic translation initiation factor 4E type 2 isoform X1 [K03259]
EIF4E1B (104689524): eukaryotic translation initiation factor 4E type 1B isoform X1 [K03259]
EIF4E (104697282): eukaryotic translation initiation factor 4E [K03259]
RPS6KB1 (104691002): ribosomal protein S6 kinase beta-1 [K04688; EC 2.7.11.1]
RPS6 (104685276): 40S ribosomal protein S6 [K02991]
STRADA (104698633): STE20-related kinase adapter protein alpha isoform X3 [K08271]
STRADB (104693780): STE20-related kinase adapter protein beta isoform X1 [K17532]
STK11 (104697015): serine/threonine-protein kinase STK11 [K07298; EC 2.7.11.1]
CAB39L (104689966): calcium-binding protein 39-like [K08272]
CAB39 (104693045): calcium-binding protein 39 [K08272]
PRKAA2 (104695510): 5'-AMP-activated protein kinase catalytic subunit alpha-2 isoform X1 [K07198; EC 2.7.11.31]
PRKAA1 (104686759): 5'-AMP-activated protein kinase catalytic subunit alpha-1 [K07198; EC 2.7.11.31]
TSC1 (104688322): hamartin isoform X5 [K07206]
TSC2 (104684745): tuberin isoform X1 [K07207]
TBC1D7 (104691404): TBC1 domain family member 7 isoform X1 [K20396]
RHEB (104686511): GTP-binding protein Rheb isoform X1 [K07208]
DDIT4 (120410238): LOW QUALITY PROTEIN: DNA damage-inducible transcript 4 protein [K08270]
WNT2B (104692318): LOW QUALITY PROTEIN: protein Wnt-2b [K00182]
WNT2 (104698447): protein Wnt-2 isoform X1 [K00182]
WNT3A (104686382): protein Wnt-3a [K00312]
WNT3 (104698529): proto-oncogene Wnt-3 [K00312]
WNT4 (104697541): protein Wnt-4 isoform X1 [K00408]
WNT5B (104692240): protein Wnt-5b isoform X1 [K00444]
WNT5A (104683261): protein Wnt-5a isoform X1 [K00444]
WNT6 (104693964): protein Wnt-6 isoform X1 [K00445]
WNT7A (104695759): protein Wnt-7a [K00572]
WNT7B (104696093): protein Wnt-7b isoform X2 [K00572]
WNT8B (104696979): protein Wnt-8b [K00714]
WNT9A (104686381): protein Wnt-9a [K01064]
WNT9B (104698528): protein Wnt-9b [K01064]
WNT10A (104694193): protein Wnt-10a [K01357]
WNT11 (104686964): protein Wnt-11 isoform X1 [K01384]
104691341: protein Wnt-11b-like [K01384]
WNT16 (104686900): protein Wnt-16 [K01558]
FZD1 (104689341): LOW QUALITY PROTEIN: frizzled-1 [K02432]
FZD7 (104693786): frizzled-7 [K02432]
FZD2 (104698542): LOW QUALITY PROTEIN: frizzled-2 [K02235]
FZD3 (104696888): frizzled-3 isoform X2 [K02329]
FZD4 (104690317): frizzled-4 [K02354]
FZD8 (104686527): LOW QUALITY PROTEIN: frizzled-8 [K02375]
FZD5 (104694145): frizzled-5 [K02375]
FZD6 (104692703): frizzled-6 isoform X2 [K02376]
FZD10 (104688742): frizzled-10 [K02842]
FZD9 (120411028): frizzled-9 [K02842]
LRP6 (104696102): LOW QUALITY PROTEIN: low-density lipoprotein receptor-related protein 6 [K03068]
LRP5 (104692657): low-density lipoprotein receptor-related protein 5 isoform X2 [K03068]
DVL3 (104687975): segment polarity protein dishevelled homolog DVL-3 isoform X3 [K02353]
DVL1 (104693398): segment polarity protein dishevelled homolog DVL-1 isoform X1 [K02353]
GSK3B (104687192): glycogen synthase kinase-3 beta isoform X1 [K03083; EC 2.7.11.26]
TNFRSF1A (104687033): tumor necrosis factor receptor superfamily member 1A [K03158]
IKBKB (104694916): inhibitor of nuclear factor kappa-B kinase subunit beta [K07209; EC 2.7.11.10]
INS (104687554): insulin [K04526]
IGF1 (104696228): insulin-like growth factor I [K05459]
INSR (104696982): insulin receptor [K04527; EC 2.7.10.1]
IGF1R (104684080): insulin-like growth factor 1 receptor isoform X1 [K05087; EC 2.7.10.1]
GRB2 (104694312): LOW QUALITY PROTEIN: growth factor receptor-bound protein 2 [K04364]
SOS2 (104695922): LOW QUALITY PROTEIN: son of sevenless homolog 2 [K03099]
SOS1 (104696641): son of sevenless homolog 1 isoform X2 [K03099]
HRAS (104691739): GTPase HRas [K02833]
KRAS (104696163): GTPase KRas isoform X1 [K07827]
NRAS (104692410): GTPase NRas [K07828]
BRAF (104696191): serine/threonine-protein kinase B-raf isoform X1 [K04365; EC 2.7.11.1]
RAF1 (104695743): RAF proto-oncogene serine/threonine-protein kinase isoform X1 [K04366; EC 2.7.11.1]
MAP2K1 (104683880): dual specificity mitogen-activated protein kinase kinase 1 [K04368; EC 2.7.12.2]
MAP2K2 (104697410): dual specificity mitogen-activated protein kinase kinase 2 [K04369; EC 2.7.12.2]
MAPK1 (104688782): mitogen-activated protein kinase 1 [K04371; EC 2.7.11.24]
RPS6KA3 (104686187): ribosomal protein S6 kinase alpha-3 isoform X1 [K04373; EC 2.7.11.1]
104691302: ribosomal protein S6 kinase alpha-6 isoform X1 [K04373; EC 2.7.11.1]
RPS6KA2 (104684342): ribosomal protein S6 kinase alpha-2 isoform X2 [K04373; EC 2.7.11.1]
IRS1 (109145556): LOW QUALITY PROTEIN: insulin receptor substrate 1 [K16172]
PIK3R3 (104695234): phosphatidylinositol 3-kinase regulatory subunit gamma [K02649]
PIK3R1 (104686712): phosphatidylinositol 3-kinase regulatory subunit alpha isoform X1 [K02649]
PIK3R2 (104696977): phosphatidylinositol 3-kinase regulatory subunit beta [K02649]
PIK3CA (104688020): phosphatidylinositol 4,5-bisphosphate 3-kinase catalytic subunit alpha isoform [K00922; EC 2.7.1.153]
PIK3CB (104693039): phosphatidylinositol 4,5-bisphosphate 3-kinase catalytic subunit beta isoform isoform X1 [K00922; EC 2.7.1.153]
PIK3CD (104693336): phosphatidylinositol 4,5-bisphosphate 3-kinase catalytic subunit delta isoform [K00922; EC 2.7.1.153]
PTEN (104695072): phosphatidylinositol 3,4,5-trisphosphate 3-phosphatase and dual-specificity protein phosphatase PTEN [K01110; EC 3.1.3.16, 3.1.3.48, 3.1.3.67]
PDPK1 (104684909): 3-phosphoinositide-dependent protein kinase 1 isoform X2 [K06276; EC 2.7.11.1]
AKT3 (104684403): RAC-gamma serine/threonine-protein kinase isoform X2 [K04456; EC 2.7.11.1]
AKT1 (104687008): RAC-alpha serine/threonine-protein kinase [K04456; EC 2.7.11.1]
CHUK (104695067): inhibitor of nuclear factor kappa-B kinase subunit alpha isoform X1 [K04467; EC 2.7.11.10]
MAPKAP1 (104688396): target of rapamycin complex 2 subunit MAPKAP1 isoform X1 [K20410]
RICTOR (104686621): rapamycin-insensitive companion of mTOR isoform X1 [K08267]
PRR5 (104696077): proline-rich protein 5 isoform X1 [K20411]
PRR5L (104693862): proline-rich protein 5-like isoform X1 [K20411]
RHOA (104683253): transforming protein RhoA [K04513]
PRKCA (104696032): protein kinase C alpha type isoform X1 [K02677; EC 2.7.11.13]
PRKCB (104684988): protein kinase C beta type isoform X1 [K19662; EC 2.7.11.13]
SGK1 (104690470): serine/threonine-protein kinase Sgk1 isoform X1 [K13302; EC 2.7.11.1]

[Compounds on the reference map, across all species]
AMP; L-Arginine; L-Leucine; Phosphatidylinositol-3,4,5-trisphosphate

[Related pathways]
Glycerolipid metabolism; MAPK signaling pathway; Autophagy - animal; Regulation of actin cytoskeleton; Insulin signaling pathway
